Path2Models BMID000000140257: Steroid hormone biosynthesis
Organism: Oryzias latipes
79 reactions and 31 genes.
The model assigns no subsystems; reactions are grouped by the KEGG pathway of their KEGG reaction, so a group may be only a fragment of its pathway. Arrows are two-way because the pipeline did not curate directions.

- H2O + cholesterol sulfate <-> H(+) + cholesterol + sulfate in the intracellular. Cholesterol-sulfate sulfohydrolase (EC 3.1.6.2), encoded by sts.
- H(+) + adenosine 3',5'-bisphosphate + cholesterol sulfate <-> cholesterol + 3'-phosphoadenosine-5'-phosphosulfate in the intracellular. 3'-phosphoadenylyl-sulfate:cholesterol sulfotransferase (EC 2.8.2.14, 2.8.2.15, 2.8.2.2), encoded by sult5a1.
- cholesterol + dioxygen + 2 reduced adrenal ferredoxin <-> 2 oxidized adrenodoxin + H2O + (22R)-22-hydroxycholesterol in the intracellular. R02723 (EC 1.14.15.6), encoded by cyp11a1.2.
- dioxygen + 2 reduced adrenal ferredoxin + (22R)-22-hydroxycholesterol <-> 2 oxidized adrenodoxin + (20R,22R)-20,22-dihydroxycholesterol + H2O in the intracellular. 22beta-Hydroxycholesterol:oxygen oxidoreductase (side-chain-cleaving) (EC 1.14.15.6), encoded by cyp11a1.2.
- 2 H(+) + cholesterol + dioxygen + 2 reduced adrenal ferredoxin <-> 2 oxidized adrenodoxin + H2O + 20-hydroxycholesterol in the intracellular. Cholesterol:oxygen oxidoreductase (side-chain-cleaving) (EC 1.14.15.6), encoded by cyp11a1.2.
- 2 H(+) + 20-hydroxycholesterol + dioxygen + 2 reduced adrenal ferredoxin <-> 2 oxidized adrenodoxin + (20R,22R)-20,22-dihydroxycholesterol + H2O in the intracellular. 20alpha-Hydroxycholesterol:oxygen oxidoreductase (side-chain-cleaving) (EC 1.14.15.6), encoded by cyp11a1.2.
- 4 H(+) + 2 dioxygen + (20R)-17alpha,20-dihydroxycholesterol + 4 reduced adrenal ferredoxin <-> 4 oxidized adrenodoxin + 3 H2O + 17alpha-hydroxypregnenolone + 4-methylpentanal in the intracellular. 17alpha,20alpha-Dihydroxycholesterol:oxygen oxidoreductase (side-chain-cleaving) (EC 1.14.15.6), encoded by cyp11a1.2.
- (20R,22R)-20,22-dihydroxycholesterol + dioxygen + 2 reduced adrenal ferredoxin <-> 2 oxidized adrenodoxin + 2 H2O + pregnenolone + 4-methylpentanal in the intracellular. 20alpha,22beta-Dihydroxycholesterol,ferredoxin:oxygen oxidoreductase (side-chain-cleaving) (EC 1.14.15.6), encoded by cyp11a1.2.
- H2O + 21-hydroxypregnenolone + an oxidized electron acceptor <-> AH2 + pregnenolone + dioxygen in the intracellular. Pregnenolone,hydrogen-donor:oxygen oxidoreductase (21-hydroxylating) (EC 1.14.99.10), encoded by cyp21a2.
- H2O + 17alpha-hydroxypregnenolone + an oxidized electron acceptor <-> AH2 + pregnenolone + dioxygen in the intracellular. Pregnenolone,hydrogen-donor:oxygen oxidoreductase (17-alpha-hydroxylating) (EC 1.14.99.9), encoded by cyp17a1.
- H2O + 11-deoxycorticosterone + an oxidized electron acceptor <-> AH2 + progesterone + dioxygen in the intracellular. Progesterone,hydrogen-donor:oxygen oxidoreductase (21-hydroxylating) (EC 1.14.99.10), encoded by cyp21a2.
- H2O + corticosterone + an oxidized electron acceptor <-> AH2 + 11beta-hydroxyprogesterone + dioxygen in the intracellular. 11beta-Hydroxyprogesterone,hydrogen-donor:oxygen oxidoreductase (21-hydroxylating) (EC 1.14.99.10), encoded by cyp21a2.
- H2O + 17alpha-hydroxyprogesterone + an oxidized electron acceptor <-> AH2 + progesterone + dioxygen in the intracellular. Progesterone,hydrogen-donor:oxygen oxidoreductase (17-alpha-hydroxylating) (EC 1.14.99.9), encoded by cyp17a1.
- H2O + cortisol + an oxidized electron acceptor <-> AH2 + 21-Deoxycortisol + dioxygen in the intracellular. 21-Deoxycortisol,hydrogen-donor:oxygen oxidoreductase (21-hydroxylating) (EC 1.14.99.10), encoded by cyp21a2.
- AH2 + 17alpha-hydroxyprogesterone + dioxygen <-> 11-deoxycortisol + H2O + an oxidized electron acceptor in the intracellular. 17alpha-Hydroxyprogesterone,hydrogen-donor:oxygen oxidoreductase (21-hydroxylating) (EC 1.14.99.10), encoded by cyp21a2.
- H2O + 21-Deoxycortisol + an oxidized electron acceptor <-> AH2 + 11beta-hydroxyprogesterone + dioxygen in the intracellular. Steroid,hydrogen-donor:oxygen oxidoreductase (17-alpha-hydroxylating) (EC 1.14.99.9), encoded by cyp17a1.
- 17beta-hydroxy-5alpha-androstan-3-one + an oxidized electron acceptor <-> AH2 + testosterone in the intracellular. 17beta-Hydroxyandrostan-3-one:(acceptor) delta4-oxidoreductase (EC 1.3.99.5), encoded by srd5a1 or srd5a3 or LOC101156869.
- H2O + androstenedione + acetate + an oxidized electron acceptor <-> AH2 + 17alpha-hydroxyprogesterone + dioxygen in the intracellular. 17alpha-hydroxyprogesterone,hydrogen-donor:oxygen oxidoreductase (side-chain-cleaving, acetate-formig) (EC 1.14.99.9), encoded by cyp17a1.
- H2O + acetate + dehydroepiandrosterone + an oxidized electron acceptor <-> AH2 + dioxygen + 17alpha-hydroxypregnenolone in the intracellular. 17alpha-hydroxypregnenolone,hydrogen-donor:oxygen oxidoreductase (side-chain-cleaving, acetate-formig) (EC 1.14.99.9), encoded by cyp17a1.
- AH2 + progesterone <-> 5beta-pregnane-3,20-dione + an oxidized electron acceptor in the intracellular. 5beta-Pregnane-3,20-dione:(acceptor) delta4-oxidoreductase (EC 1.3.99.6), encoded by LOC101175316.
- H(+) + progesterone + NADPH <-> 5beta-pregnane-3,20-dione + NADP(+) in the intracellular. 3-Oxo-5beta-steroid:NADP+ delta4-oxidoreductase (EC 1.3.1.-, 1.3.1.3, 1.3.99.6), encoded by LOC101175316.
- H(+) + estrone + NADPH <-> 17beta-estradiol + NADP(+) in the intracellular. Estradiol-17beta:NADP+ 17-oxidoreductase (EC 1.1.1.51, 1.1.1.62), encoded by hsd17b1 or LOC101156119 or hsd17b7 or hsd17b12b or hsd17b12a or hsd17b8 or hsd20b2.
- H(+) + NADH(2-) + estrone <-> 17beta-estradiol + NAD(+) in the intracellular. Estradiol-17beta:NAD+ 17-oxidoreductase (EC 1.1.1.51, 1.1.1.62), encoded by hsd17b1 or LOC101156119 or hsd17b7 or hsd17b12b or hsd17b12a or hsd17b8 or hsd20b2.
- H2O + estriol + NADP(+) <-> H(+) + 17beta-estradiol + dioxygen + NADPH in the intracellular. R03089 (EC 1.14.14.1), encoded by cyp1a.
- H2O + 2-hydroxy-17beta-estradiol + NAD(+) <-> H(+) + NADH(2-) + 17beta-estradiol + dioxygen in the intracellular. R03088 (EC 1.14.14.1), encoded by cyp1b1 or LOC101173514.
- H2O + 2-hydroxy-17beta-estradiol + NADP(+) <-> H(+) + 17beta-estradiol + dioxygen + NADPH in the intracellular. R03090 (EC 1.14.14.1), encoded by cyp1b1 or LOC101173514.
- H(+) + UDP + 17alpha-estradiol 3-glucosiduronate <-> 17beta-estradiol + UDP-alpha-D-glucuronate(3-) in the intracellular. UDPglucuronate beta-D-glucuronosyltransferase(acceptor-unspecific) (EC 2.4.1.17), encoded by LOC100125517 or ugt5g1 or LOC101172907.
- H2O + an oxidized flavoprotein + 17beta-estradiol + formate <-> a reduced flavoprotein + 19-oxo-testosterone + dioxygen in the intracellular. 19-oxotestosterone,reduced-flavoprotein:oxygen oxidoreductase (aromatizing, formate-forming) (EC 1.14.14.1), encoded by cyp19a1b or cyp19a1a.
- H2O + an oxidized flavoprotein + 19-hydroxyandrost-4-ene-3,17-dione <-> a reduced flavoprotein + androstenedione + dioxygen in the intracellular. androstenedione,reduced-flavoprotein:oxygen 19-oxidoreductase (EC 1.14.14.1), encoded by cyp19a1b or cyp19a1a.
- H2O + an oxidized flavoprotein + 19-hydroxytestosterone <-> a reduced flavoprotein + testosterone + dioxygen in the intracellular. testosterone,reduced-flavoprotein:oxygen 19-oxidoreductase (EC 1.14.14.1), encoded by cyp19a1b or cyp19a1a.
- 2 H2O + an oxidized flavoprotein + 3,17-dioxoandrost-4-en-19-al <-> a reduced flavoprotein + dioxygen + 19-hydroxyandrost-4-ene-3,17-dione in the intracellular. 19-hydroxyandrostenedione,reduced-flavoprotein:oxygen 19-oxidoreductase (EC 1.14.14.1), encoded by cyp19a1b or cyp19a1a.
- H2O + an oxidized flavoprotein + estrone + formate <-> a reduced flavoprotein + 3,17-dioxoandrost-4-en-19-al + dioxygen in the intracellular. 19-oxoandrostenedione,reduced-flavoprotein:oxygen oxidoreductase (aromatizing, formate-forming) (EC 1.14.14.1), encoded by cyp19a1b or cyp19a1a.
- 2 H2O + an oxidized flavoprotein + 19-oxo-testosterone <-> a reduced flavoprotein + 19-hydroxytestosterone + dioxygen in the intracellular. 19-hydroxytestosterone,reduced-flavoprotein:oxygen 19-oxidoreductase (EC 1.14.14.1), encoded by cyp19a1b or cyp19a1a.
- H2O + (20R)-17alpha,20-dihydroxycholesterol + NADP(+) <-> H(+) + 20-hydroxycholesterol + dioxygen + NADPH in the intracellular. 20alpha-Hydroxycholesterol,hydrogen-donor:oxygen oxidoreductase (17-alpha-hydroxylating) (EC 1.14.99.9), encoded by cyp17a1.
- H(+) + pregnenolone + dioxygen + NADPH <-> 7alpha-Hydroxypregnenolone + H2O + NADP(+) in the intracellular. pregnenolone,NADPH:oxygen oxidoreductase (7alpha-hydroxylating) (EC 1.14.13.100), encoded by cyp7b1.
- H2O + 16alpha-hydroxydehydroepiandrosterone + NADP(+) <-> H(+) + dehydroepiandrosterone + dioxygen + NADPH in the intracellular. R03408 (EC 1.1.1.147, 1.14.14.1), encoded by cyp1a or cyp3a40.
- H(+) + adenosine 3',5'-bisphosphate + 3beta-hydroxyandrost-5-en-17-one 3-sulfate <-> dehydroepiandrosterone + 3'-phosphoadenosine-5'-phosphosulfate in the intracellular. 3'-phosphoadenylylsulfate:alcohol sulfotransferase (EC 2.8.2.14, 2.8.2.15, 2.8.2.2, 2.8.2.4), encoded by sult5a1.
- H2O + 3beta-hydroxyandrost-5-en-17-one 3-sulfate <-> H(+) + dehydroepiandrosterone + sulfate in the intracellular. 3beta-Hydroxyandrost-5-en-17-one 3-sulfate sulfohydrolase (EC 3.1.6.2), encoded by sts.
- H(+) + NADH(2-) + androstenedione <-> dehydroepiandrosterone + NAD(+) in the intracellular. 3beta-Hydroxyandrost-5-en-17-one:NAD+ 3-oxidoreductase/delta5-delta-4 isomerase (EC 1.1.1.145, 5.3.3.1), encoded by hsd3b1.
- H2O + NADP(+) + 7alpha-Hydroxydehydroepiandrosterone <-> H(+) + dehydroepiandrosterone + dioxygen + NADPH in the intracellular. 3beta-hydroxyandrost-5-en-17-one,NADPH:oxygen oxidoreductase (7alpha-hydroxylating) (EC 1.14.13.17, 1.14.13.60), encoded by cyp7a1.
- dehydroepiandrosterone + acetaldehyde <-> 17alpha-hydroxypregnenolone in the intracellular. 17alpha-Hydroxypregnenolone acetaldehyde-lyase (EC 4.1.2.30), encoded by cyp17a1.
- H(+) + NADH(2-) + 17alpha-hydroxyprogesterone <-> 17alpha-hydroxypregnenolone + NAD(+) in the intracellular. 17alpha-Hydroxypregnenolone:NAD+ 3-oxidoreductase (EC 1.1.1.145, 5.3.3.1), encoded by hsd3b1.
- H2O + 17alpha,21-dihydroxypregnenolone + NADP(+) <-> H(+) + dioxygen + 17alpha-hydroxypregnenolone + NADPH in the intracellular. 17alpha-Hydroxypregnenolone,hydrogen-donor:oxygen oxidoreductase (21-hydroxylating) (EC 1.14.99.10), encoded by cyp21a2.
- H2O + 16alpha-hydroxyestrone + NADP(+) <-> H(+) + estrone + dioxygen + NADPH in the intracellular. R02356 (EC 1.14.14.1), encoded by cyp1a or cyp3a40.
- UDP + estrone glucuronide <-> estrone + UDP-alpha-D-glucuronate(3-) in the intracellular. UDPglucuronate beta-D-glucuronosyltransferase(acceptor-unspecific) (EC 2.4.1.17), encoded by LOC100125517 or ugt5g1 or LOC101172907.
- H2O + 2-hydroxyestrone + NAD(+) <-> H(+) + NADH(2-) + estrone + dioxygen in the intracellular. R02354 (EC 1.14.14.1), encoded by cyp1a.
- H2O + 2-hydroxyestrone + NADP(+) <-> H(+) + estrone + dioxygen + NADPH in the intracellular. R02355 (EC 1.14.14.1), encoded by cyp1a.
- H(+) + NADH(2-) + 11-deoxycorticosterone <-> 21-hydroxypregnenolone + NAD(+) in the intracellular. 21-Hydroxypregnenolone:NAD+ 3-oxidoreductase (EC 1.1.1.145, 5.3.3.1), encoded by hsd3b1.
- H(+) + NADH(2-) + progesterone <-> pregnenolone + NAD(+) in the intracellular. Pregnenolone:NAD+ 3-oxidoreductase (EC 1.1.1.145, 1.1.1.51, 5.3.3.1), encoded by hsd3b1.
- H(+) + NADH(2-) + 11-deoxycortisol <-> 17alpha,21-dihydroxypregnenolone + NAD(+) in the intracellular. 11-Deoxycortisol delta5-delat4-isomerase (EC 1.1.1.145, 5.3.3.1), encoded by hsd3b1.
- H(+) + NADH(2-) + cortisol <-> 11beta,17alpha,21-Trihydroxypregnenolone + NAD(+) in the intracellular. Cortisol delta5-delat4-isomerase (EC 1.1.1.145, 5.3.3.1), encoded by hsd3b1.
- H(+) + NADH(2-) + 16alpha-hydroxyandrost-4-ene-3,17-dione <-> 16alpha-hydroxydehydroepiandrosterone + NAD(+) in the intracellular. 16alpha-Hydroxyandrost-4-ene-3,17-dione delta5-delat4-isomerase (EC 1.1.1.145, 5.3.3.1), encoded by hsd3b1.
- H(+) + NADH(2-) + testosterone <-> androst-5-ene-3beta,17beta-diol + NAD(+) in the intracellular. Testosterone delta5-delat4-isomerase (EC 1.1.1.145, 5.3.3.1), encoded by hsd3b1.
- H(+) + NADH(2-) + 11-Dehydrocorticosterone <-> NAD(+) + corticosterone in the intracellular. Corticosterone:NAD+ 11-oxidoreductase (EC 1.1.1.-, 1.1.1.146), encoded by hsd11b2.
- H(+) + NADH(2-) + 11beta-hydroxyandrost-4-ene-3,17-dione <-> 11beta,17beta-Dihydroxy-4-androsten-3-one + NAD(+) in the intracellular. 11beta,17beta-dihydroxy-4-androsten-3-one:NAD+ 17-oxidoreductase (EC 1.1.1.62), encoded by hsd17b1 or LOC101156119 or hsd17b7 or hsd17b12b or hsd17b12a or hsd17b8 or hsd20b2.
- H(+) + 11beta-hydroxyandrost-4-ene-3,17-dione + NADPH <-> NADP(+) + 11beta,17beta-Dihydroxy-4-androsten-3-one in the intracellular. 11beta,17beta-dihydroxy-4-androsten-3-one:NADP+ 17-oxidoreductase (EC 1.1.1.62), encoded by hsd17b1 or LOC101156119 or hsd17b7 or hsd17b12b or hsd17b12a or hsd17b8 or hsd20b2.
- H(+) + NADPH + 11-deoxycorticosterone <-> NADP(+) + 5alpha-Dihydrodeoxycorticosterone in the intracellular. 5alpha-Dihydrodeoxycorticosterone:NADP+ 5-oxidoreductase (EC 1.3.1.30), encoded by srd5a1 or srd5a3 or LOC101156869.
- H(+) + aldosterone + NADPH <-> 11beta,21-Dihydroxy-3,20-oxo-5beta-pregnan-18-al + NADP(+) in the intracellular. 11beta,21-Dihydroxy-3,20-oxo-5beta-pregnan-18-al:NADP+ delta4-oxidoreductase (EC 1.3.1.3, 1.3.99.6), encoded by LOC101175316.
- H(+) + progesterone + NADPH <-> 5alpha-pregnane-3,20-dione + NADP(+) in the intracellular. 5alpha-pregnane-3,20-dione:NADP+ 5-oxidoreductase (EC 1.3.1.22, 1.3.1.30), encoded by srd5a1 or srd5a3 or LOC101156869.
- H(+) + cortisol + NADPH <-> 11beta,17alpha,21-Trihydroxy-5beta-pregnane-3,20-dione + NADP(+) in the intracellular. 11beta,17alpha,21-Trihydroxy-5beta-pregnane-3,20-dione:NADP+ delta4-oxidoreductase (EC 1.3.1.3), encoded by LOC101175316.
- H(+) + NADPH + cortisone <-> 17,21-dihydroxy-5beta-pregnane-3,11,20-trione + NADP(+) in the intracellular. 17alpha,21-dihydroxy-5beta-pregnane-3,11,20-trione:NADP+ delta4-oxidoreductase (EC 1.3.1.3), encoded by LOC101175316.
- H(+) + androstenedione + NADPH <-> testosterone + NADP(+) in the intracellular. Testosterone:NADP+ 17-oxidoreductase (EC 1.1.1.239, 1.1.1.51, 1.1.1.62, 1.1.1.63, 1.1.1.64), encoded by hsd17b3 or hsd17b8.
- H(+) + androstenedione + NADPH <-> 5beta-androstane-3,17-dione + NADP(+) in the intracellular. 5beta-androstane-3,17-dione:NADP+ 4,5-oxidoreductase (EC 1.3.1.3, 1.3.99.5), encoded by LOC101175316.
- 5alpha-androstane-3,17-dione + NADP(+) <-> androstenedione + NADPH + H(+) in the intracellular. 5alpha-Androstane-3,17-dione + NADP+ <=> Androstenedione + NADPH + H+ (EC 1.3.1.22), encoded by srd5a1 or srd5a3 or LOC101156869.
- H(+) + NADH(2-) + androstenedione <-> testosterone + NAD(+) in the intracellular. Testosterone:NAD+ 17-oxidoreductase (EC 1.1.1.239, 1.1.1.51, 1.1.1.62, 1.1.1.63), encoded by hsd17b8 or hsd17b3.
- H(+) + NADH(2-) + cortisone <-> cortisol + NAD(+) in the intracellular. Cortisol:NAD+ 11-oxidoreductase (EC 1.1.1.-, 1.1.1.146), encoded by hsd11b2.
- H(+) + NADH(2-) + 16alpha-hydroxyestrone <-> estriol + NAD(+) in the intracellular. Estriol:NAD+ 17-oxidoreductase (EC 1.1.1.62), encoded by hsd17b1 or LOC101156119 or hsd17b7 or hsd17b12b or hsd17b12a or hsd17b8 or hsd20b2.
- UDP + 16-Glucuronide-estriol <-> estriol + UDP-alpha-D-glucuronate(3-) in the intracellular. UDPglucuronate beta-D-glucuronosyltransferase(acceptor-unspecific) (EC 2.4.1.17), encoded by LOC100125517 or ugt5g1 or LOC101172907.
- H(+) + 16alpha-hydroxyestrone + NADPH <-> estriol + NADP(+) in the intracellular. Estriol:NADP+ 17-oxidoreductase (EC 1.1.1.62), encoded by hsd17b1 or LOC101156119 or hsd17b7 or hsd17b12b or hsd17b12a or hsd17b8 or hsd20b2.
- H(+) + testosterone + NADPH <-> NADP(+) + 17beta-hydroxy-5alpha-androstan-3-one in the intracellular. 5beta-dihydrotestosterone:NADP+ 4,5-oxidoreductase (EC 1.3.1.22, 1.3.1.3, 1.3.1.30, 1.3.99.5), encoded by LOC101175316.
- UDP + Etiocholan-3alpha-ol-17-one 3-glucuronide <-> 3alpha-hydroxy-5beta-androstan-17-one + UDP-alpha-D-glucuronate(3-) in the intracellular. UDPglucuronate beta-D-glucuronosyltransferase(acceptor-unspecific) (EC 2.4.1.17), encoded by LOC100125517 or ugt5g1 or LOC101172907.
- UDP + androsterone glucuronide <-> UDP-alpha-D-glucuronate(3-) + androsterone in the intracellular. UDPglucuronate beta-D-glucuronosyltransferase(acceptor-unspecific) (EC 2.4.1.17), encoded by LOC100125517 or ugt5g1 or LOC101172907.
- UDP + testosterone glucuronide <-> testosterone + UDP-alpha-D-glucuronate(3-) in the intracellular. 17beta-hydroxysteroid UDP-glucuronosyltransferase (EC 2.4.1.17), encoded by LOC100125517 or ugt5g1 or LOC101172907.
- 2-methoxyestrone + UDP-alpha-D-glucuronate(3-) <-> H(+) + UDP + 2-Methoxyestrone 3-glucuronide in the intracellular. UDPglucuronate beta-D-glucuronosyltransferase(acceptor-unspecific) (EC 2.4.1.17), encoded by LOC100125517 or ugt5g1 or LOC101172907.
- H(+) + UDP + 2-Methoxy-estradiol-17beta 3-glucuronide <-> 2-methoxy-17beta-estradiol + UDP-alpha-D-glucuronate(3-) in the intracellular. UDPglucuronate beta-D-glucuronosyltransferase(acceptor-unspecific) (EC 2.4.1.17), encoded by LOC100125517 or ugt5g1 or LOC101172907.
- H(+) + S-adenosyl-L-homocysteine + 2-methoxy-17beta-estradiol <-> S-adenosyl-L-methionine + 2-hydroxy-17beta-estradiol in the intracellular. R04764 (EC 2.1.1.6), encoded by comtb.
- H(+) + S-adenosyl-L-homocysteine + 2-methoxyestrone <-> S-adenosyl-L-methionine + 2-hydroxyestrone in the intracellular. S-adenosyl-L-methionine:2-Hydroxyestrone O-methyltransferase (EC 2.1.1.6), encoded by comtb.
- H2O + pregnenolone sulfate <-> H(+) + pregnenolone + sulfate in the intracellular. Pregnenolone-sulfate sulfohydrolase (EC 3.1.6.2), encoded by sts.
- H(+) + pregnenolone sulfate + adenosine 3',5'-bisphosphate <-> pregnenolone + 3'-phosphoadenosine-5'-phosphosulfate in the intracellular. 3'-phosphoadenylyl-sulfate:pregnenolone sulfotransferase (EC 2.8.2.14, 2.8.2.15, 2.8.2.2), encoded by sult5a1.